Sec pathway in Endomicrobium proavitum Rsa215

Genome GCF_001027545.1 (Other_Bacteria); 5 of 9 orthologous groups present.

- SecA, Preprotein translocase subunit SecA (COG0653): Epro_RS00500 (WP_052569603.1, 869 aa)
- SecE, Preprotein translocase subunit SecE (COG0690): Epro_RS04095 (WP_052570715.1, 62 aa)
- SecG, Protein translocase subunit SecG (COG1314): Epro_RS00525 (WP_052569612.1, 99 aa)
- SecY, Preprotein translocase subunit SecY (COG0201): Epro_RS06780 (WP_052571464.1, 447 aa)
- YidC, Membrane protein insertase Oxa1/YidC/SpoIIIJ (COG0706): Epro_RS05695 (WP_052571077.1, 522 aa)
Not found in this genome: SecB (COG1952), Srp (COG0541), FtsY (COG0552), Oxa1 (COG1422)
